Peptidoglycan biosynthesis - Barrientosiimonas endolithica
KEGG pathway bei00550
Organism: Barrientosiimonas endolithica (Prokaryotes > Bacteria > Actinomycetota > Barrientosiimonas)
Derived from the reference map by orthology, which does not show that the pathway is active here.
Class: Metabolism > Glycan biosynthesis and metabolism

Peptidoglycan is a macromolecule made of long aminosugar strands cross-linked by short peptides. It forms the cell wall in bacteria surrounding the cytoplasmic membrane. The glycan strands are typically comprised of repeating N-acetylglucosamine (GlcNAc) and N-acetylmuramic acid (MurNAc) disaccharides. Each MurNAc is linked to a peptide of three to five amino acid residues. Disaccharide subunits are first assembled on the cytoplasmic side of the bacterial membrane on a polyisoprenoid anchor (lipid I and II). Polymerization of disaccharide subunits by transglycosylases and cross-linking of glycan strands by transpeptidases occur on the other side of the membrane. Bacterial cell wall biosynthesis inhibitors form a major class of antibiotics.

Reactions:
  UDP-N-acetyl-alpha-D-glucosamine => UDP-N-acetyl-3-(1-carboxyvinyl)-D-glucosamine. Phosphoenolpyruvate + UDP-N-acetyl-alpha-D-glucosamine <=> UDP-N-acetyl-3-(1-carboxyvinyl)-D-glucosamine + Orthophosphate (R00660, EC 2.5.1.7). Catalysed by UDP-N-acetylglucosamine 1-carboxyvinyltransferase: GCM100_14960.
  UDP-N-acetyl-3-(1-carboxyvinyl)-D-glucosamine => UDP-N-acetylmuramate. UDP-N-acetylmuramate + NAD+ <=> UDP-N-acetyl-3-(1-carboxyvinyl)-D-glucosamine + NADH + H+ (R03191, EC 1.3.1.98). Catalysed by UDP-N-acetylmuramate dehydrogenase: murB (GCM100_05760).
  UDP-N-acetylmuramoyl-L-alanine => UDP-N-acetylmuramoyl-L-alanyl-D-glutamate. ATP + UDP-N-acetylmuramoyl-L-alanine + D-Glutamate <=> ADP + Orthophosphate + UDP-N-acetylmuramoyl-L-alanyl-D-glutamate (R02783, EC 6.3.2.9). Catalysed by UDP-N-acetylmuramoylalanine--D-glutamate ligase: murD (GCM100_12670).
  UDP-N-acetylmuramoyl-L-alanyl-gamma-D-glutamyl-L-lysine + D-Alanyl-D-alanine => UDPMurNAc(oyl-L-Ala-D-gamma-Glu-L-Lys-D-Ala-D-Ala). ATP + UDP-N-acetylmuramoyl-L-alanyl-gamma-D-glutamyl-L-lysine + D-Alanyl-D-alanine <=> ADP + Orthophosphate + UDPMurNAc(oyl-L-Ala-D-gamma-Glu-L-Lys-D-Ala-D-Ala) (R04573, EC 6.3.2.10). Catalysed by UDP-N-acetylmuramoyl-tripeptide--D-alanyl-D-alanine ligase: GCM100_12640.
  UDPMurNAc(oyl-L-Ala-D-gamma-Glu-L-Lys-D-Ala-D-Ala) + di-trans,poly-cis-Undecaprenyl phosphate => MurAc(oyl-L-Ala-D-gamma-Glu-L-Lys-D-Ala-D-Ala)-diphospho-undecaprenol. UDPMurNAc(oyl-L-Ala-D-gamma-Glu-L-Lys-D-Ala-D-Ala) + di-trans,poly-cis-Undecaprenyl phosphate <=> UMP + MurAc(oyl-L-Ala-D-gamma-Glu-L-Lys-D-Ala-D-Ala)-diphospho-undecaprenol (R05629, EC 2.7.8.13). Catalysed by phospho-N-acetylmuramoyl-pentapeptide-transferase: mraY (GCM100_12660).
  MurAc(oyl-L-Ala-D-gamma-Glu-L-Lys-D-Ala-D-Ala)-diphospho-undecaprenol => Undecaprenyl-diphospho-N-acetylmuramoyl-(N-acetylglucosamine)-L-alanyl-gamma-D-glutamyl-L-lysyl-D-alanyl-D-alanine. MurAc(oyl-L-Ala-D-gamma-Glu-L-Lys-D-Ala-D-Ala)-diphospho-undecaprenol + UDP-N-acetyl-alpha-D-glucosamine <=> Undecaprenyl-diphospho-N-acetylmuramoyl-(N-acetylglucosamine)-L-alanyl-gamma-D-glutamyl-L-lysyl-D-alanyl-D-alanine + UDP (R05662, EC 2.4.1.227). Catalysed by UDP-N-acetylglucosamine--N-acetylmuramyl-(pentapeptide) pyrophosphoryl-undecaprenol N-acetylglucosamine transferase: murG (GCM100_12690).
  UDP-N-acetylmuramoyl-L-alanyl-D-glutamate => UDP-N-acetylmuramoyl-L-alanyl-gamma-D-glutamyl-meso-2,6-diaminopimelate. ATP + UDP-N-acetylmuramoyl-L-alanyl-D-glutamate + meso-2,6-Diaminoheptanedioate <=> ADP + Orthophosphate + UDP-N-acetylmuramoyl-L-alanyl-gamma-D-glutamyl-meso-2,6-diaminopimelate (R02788, EC 6.3.2.13). Catalysed by UDP-N-acetylmuramoyl-L-alanyl-D-glutamate--2,6-diaminopimelate ligase: murE (GCM100_37530).
  UDP-N-acetylmuramoyl-L-alanyl-gamma-D-glutamyl-meso-2,6-diaminopimelate + D-Alanyl-D-alanine => UDP-N-acetylmuramoyl-L-alanyl-D-glutamyl-6-carboxy-L-lysyl-D-alanyl-D-alanine. ATP + UDP-N-acetylmuramoyl-L-alanyl-gamma-D-glutamyl-meso-2,6-diaminopimelate + D-Alanyl-D-alanine <=> ADP + Orthophosphate + UDP-N-acetylmuramoyl-L-alanyl-D-glutamyl-6-carboxy-L-lysyl-D-alanyl-D-alanine (R04617, EC 6.3.2.10). Catalysed by UDP-N-acetylmuramoyl-tripeptide--D-alanyl-D-alanine ligase: GCM100_12640.
  UDP-N-acetylmuramoyl-L-alanyl-D-glutamyl-6-carboxy-L-lysyl-D-alanyl-D-alanine + di-trans,poly-cis-Undecaprenyl phosphate => Undecaprenyl-diphospho-N-acetylmuramoyl-L-alanyl-D-glutamyl-meso-2,6-diaminopimeloyl-D-alanyl-D-alanine. UDP-N-acetylmuramoyl-L-alanyl-D-glutamyl-6-carboxy-L-lysyl-D-alanyl-D-alanine + di-trans,poly-cis-Undecaprenyl phosphate <=> UMP + Undecaprenyl-diphospho-N-acetylmuramoyl-L-alanyl-D-glutamyl-meso-2,6-diaminopimeloyl-D-alanyl-D-alanine (R05630, EC 2.7.8.13). Catalysed by phospho-N-acetylmuramoyl-pentapeptide-transferase: mraY.
  Undecaprenyl-diphospho-N-acetylmuramoyl-L-alanyl-D-glutamyl-meso-2,6-diaminopimeloyl-D-alanyl-D-alanine => Undecaprenyl-diphospho-N-acetylmuramoyl-(N-acetylglucosamine)-L-alanyl-D-glutamyl-meso-2,6-diaminopimeloyl-D-alanyl-D-alanine. Undecaprenyl-diphospho-N-acetylmuramoyl-L-alanyl-D-glutamyl-meso-2,6-diaminopimeloyl-D-alanyl-D-alanine + UDP-N-acetyl-alpha-D-glucosamine <=> Undecaprenyl-diphospho-N-acetylmuramoyl-(N-acetylglucosamine)-L-alanyl-D-glutamyl-meso-2,6-diaminopimeloyl-D-alanyl-D-alanine + UDP (R05032, EC 2.4.1.227). Catalysed by UDP-N-acetylglucosamine--N-acetylmuramyl-(pentapeptide) pyrophosphoryl-undecaprenol N-acetylglucosamine transferase: murG.
  UDP-N-acetyl-3-(1-carboxyvinyl)-D-glucosamine => UDP-N-acetylmuramate. UDP-N-acetylmuramate + NADP+ <=> UDP-N-acetyl-3-(1-carboxyvinyl)-D-glucosamine + NADPH + H+ (R03192, EC 1.3.1.98). Catalysed by UDP-N-acetylmuramate dehydrogenase: murB.
  D-Alanine <=> D-Alanyl-D-alanine. ATP + 2 D-Alanine <=> ADP + Orthophosphate + D-Alanyl-D-alanine (R01150, EC 6.3.2.4). Catalysed by D-alanine-D-alanine ligase: ddl (GCM100_23690).
  trans,trans-Farnesyl diphosphate => di-trans,poly-cis-Undecaprenyl diphosphate. trans,trans-Farnesyl diphosphate + 8 Isopentenyl diphosphate <=> di-trans,poly-cis-Undecaprenyl diphosphate + 8 Diphosphate (R06447, EC 2.5.1.31). Catalysed by undecaprenyl diphosphate synthase: uppS_1 (GCM100_21200).
  di-trans,poly-cis-Undecaprenyl diphosphate => di-trans,poly-cis-Undecaprenyl phosphate. di-trans,poly-cis-Undecaprenyl diphosphate + H2O <=> di-trans,poly-cis-Undecaprenyl phosphate + Orthophosphate (R05627, EC 3.6.1.27). Catalysed by undecaprenyl-diphosphatase: uppP (GCM100_10810).

Other genes on the map:
  GCM100_12680: cell division protein FtsW [K03588; EC 2.4.99.28]
  GCM100_36360: cell division protein FtsW [K03588; EC 2.4.99.28]
  GCM100_10890: penicillin-binding protein 2 [K05515; EC 3.4.16.4]
  GCM100_12620: cell division protein [K03587; EC 3.4.16.4]
  GCM100_36350: hypothetical protein [K05364]
  GCM100_02820: D-alanyl-D-alanine carboxypeptidase [K07259; EC 3.4.16.4, 3.4.21.-]
  GCM100_03730: hypothetical protein [K07260; EC 3.4.17.14]
